Organism: Roseimicrobium gellanilyticum. Proteins placed by automatic annotation (unreviewed entries).

Other members. Genes: DES53_103228 (A0A366HNY8)

Pathway: phosphatidylethanolamine biosynthesis (phospholipid metabolism) in Roseimicrobium gellanilyticum.
